Organism: Methanosarcina barkeri 3. Proteins placed by automatic annotation (unreviewed entries).

Member: coenzyme F420-0:L-glutamate ligase (EC 6.3.2.31); coenzyme F420-1:gamma-L-glutamate ligase (EC 6.3.2.34). Genes: cofE (MSBR3_2293, A0A0E3SLI5)
  oxidized coenzyme F420-0 + GTP + L-glutamate = oxidized coenzyme F420-1 + GDP + phosphate + H(+) [RHEA:30555]
  oxidized coenzyme F420-1 + GTP + L-glutamate = oxidized coenzyme F420-2 + GDP + phosphate + H(+) [RHEA:30523]
Member: 2-phospho-L-lactate guanylyltransferase (EC 2.7.7.68). Genes: cofC (MSBR3_1293, A0A0E3SJL5)
  (2S)-2-phospholactate + GTP + H(+) = (2S)-lactyl-2-diphospho-5'-guanosine + diphosphate [RHEA:63424]
Member: 2-phospho-L-lactate transferase (EC 2.7.8.28). Genes: cofD (MSBR3_1916, A0A0E3WWT4)
  (2S)-lactyl-2-diphospho-5'-guanosine + 7,8-didemethyl-8-hydroxy-5-deazariboflavin = oxidized coenzyme F420-0 + GMP + H(+) [RHEA:63444]
Other members. Genes: MSBR3_2138 (A0A0E3SLA7)

Pathway: coenzyme F420 biosynthesis (cofactor biosynthesis) in Methanosarcina barkeri 3.
